CRM1 export pathway
Sus scrofa, Rat Genome Database Pathway Ontology annotations

CRM1 export pathway is involved in trafficking a subset of mRNA as well as other RNA particles. Depending on the adaptor proteins that recruit CRM1 to cargo, there are several routes of export.

Identifier: PW:0001626
Parent terms: is a mRNA nuclear export pathway
Evidence codes: ISO sequence orthology

Genes annotated directly (12):
- RANGAP1 (Ran GTPase activating protein 1): ISO PMID:23583578
- RGPD4 (RANBP2 like and GRIP domain containing 4): ISO PMID:23583578
- LOC102164431 (nuclear RNA export factor 3-like): ISO PMID:23583578
- ANP32A (acidic nuclear phosphoprotein 32 family member A): ISO PMID:23583578
- RAN (RAN, member RAS oncogene family): ISO PMID:23583578
- ELAVL1 (ELAV like RNA binding protein 1): ISO PMID:23583578
- RANBP1 (RAN binding protein 1): ISO PMID:23583578
- NUP98 (nucleoporin 98 and 96 precursor): ISO PMID:23583578
- ANP32B (acidic nuclear phosphoprotein 32 family member B): ISO PMID:23583578
- LRPPRC (leucine rich pentatricopeptide repeat containing): ISO PMID:23583578
- XPO1 (exportin 1): ISO PMID:23583578
- EIF4E (eukaryotic translation initiation factor 4E): ISO PMID:23583578
